EMBL GEMs Sporocytophaga myxococcoides DSM 11118: Pyruvate metabolism
Organism: Sporocytophaga myxococcoides DSM 11118
7 reactions and 3 genes.
The model file names no subsystems; reactions are grouped by the subsystem or pathway that their identifiers have in BiGG, VMH, KEGG or MetaCyc, so a group may be only a fragment of its pathway.

1. Aldose reductase (acetol) (ALR3)
   Acetol + H+ + NADPH => (S)-Propane-1,2-diol + NADP+  (cytosol)

2. D-lactate dehydrogenase (LDH_D), EC 1.1.1.28
   D-Lactate + NAD+ <=> H+ + NADH + Pyruvate  (cytosol)
   Genes: WP_028980507.1

3. Pyruvate Oxidase (2) (POX2)
   H+ + H2O + 1.5 O2 + Phosphate + Pyruvate => Acetyl phosphate + CO2 + 2 Hydrogen peroxide  (cytosol)

4. LO, EC 1.13.12.4
   L-Lactate + O2 => Acetate + CO2 + H2O  (cytosol)

5. Acetyl-CoA synthetase (ACS), EC 6.2.1.1
   Acetate + ATP + CoA => Acetyl-CoA + AMP + Diphosphate  (cytosol)
   Genes: WP_051313197.1

6. Alcohol dehydrogenase  reverse rxn  acetaldehyde   ethanol (ALCD2ir), EC 1.1.1.71
   Acetaldehyde + H+ + NADH => Ethanol + NAD+  (cytosol)
   Genes: WP_028978607.1

7. Alcohol dehydrogenase (ethanol) (ALCD2x), EC 1.1.1.71
   Ethanol + NAD+ <=> Acetaldehyde + H+ + NADH  (cytosol)
   Genes: WP_028978607.1

Genes: WP_051313197.1, WP_028978607.1, WP_028980507.1